MapMan bin: Cytoskeleton organisation > microtubular network > microtubule Tubulin heterodimer formation > gamma-Tubulin Ring Complex (gamma-TuRC) > component GCP2
Species: Prasinoderma coloniale
Database: MapMan bin assignment (PLAZA 5.0)
Identifier: 20.1.2.1.2
Parent bin: Cytoskeleton organisation > microtubular network > microtubule Tubulin heterodimer formation > gamma-Tubulin Ring Complex (gamma-TuRC)

Genes assigned to this bin (1):
- PRCOL_00000469
